A KEGG organism pathway
Organism: Pseudodesulfovibrio indicus (Prokaryotes > Bacteria > Thermodesulfobacteriota > Pseudodesulfovibrio)
Projected from a reference pathway through KEGG orthologs, so not all of it need apply to this organism.
Only part of this genome's gene assignments is listed here.

[Genes]
  AWY79_02845: diphosphate--fructose-6-phosphate 1-phosphotransferase [K00850; EC 2.7.1.11]
  AWY79_04120: diphosphate--fructose-6-phosphate 1-phosphotransferase [K00850; EC 2.7.1.11]
  AWY79_14130: polyribonucleotide nucleotidyltransferase [K00962; EC 2.7.7.8]
  eno (AWY79_02620): enolase [K01689; EC 4.2.1.11]
  dnaK (AWY79_15030): molecular chaperone DnaK [K04043]
  groEL (AWY79_15595): chaperonin GroEL [K04077; EC 5.6.1.7]
  groEL (AWY79_17780): chaperonin GroEL [K04077; EC 5.6.1.7]
  AWY79_06105: ribonuclease R [K12573; EC 3.1.13.1]
  AWY79_00865: ribonuclease Y [K18682; EC 3.1.-.-]

Name of this pathway: RNA degradation - Pseudodesulfovibrio indicus
KEGG pathway dej03018
Class: Genetic Information Processing > Folding, sorting and degradation
